GMP biosynthesis in Litoreibacter ascidiaceicola

Class: Purine metabolism. Proteins placed by automatic annotation (unreviewed entries).

Sub-pathway: GMP from XMP (L-Gln route)
Step 1 of 1: GMP synthase (glutamine-hydrolyzing) (EC 6.3.5.2). Genes: guaA (SAMN05444273_102359, A0A1M4VRX2)
  XMP + L-glutamine + ATP + H2O = GMP + L-glutamate + AMP + diphosphate + 2 H(+) [RHEA:11680]
